A KEGG organism pathway
Organism: Mannheimia granulomatis (Prokaryotes > Bacteria > other Gammaproteobacteria > Mannheimia)
Derived from the reference map by orthology, which does not show that the pathway is active here.
Only part of this genome's gene assignments is listed here.

[Reactions]
D-Glucose 1-phosphate => UDP-glucose. UTP + D-Glucose 1-phosphate <=> Diphosphate + UDP-glucose (R00289, EC 2.7.7.9). Catalysed by UTP--glucose-1-phosphate uridylyltransferase: A4G16_03715.
D-Glucuronate <=> D-Fructuronate (R01482, EC 5.3.1.12). Catalysed by glucuronate isomerase: A4G16_07890.
D-Galacturonate <=> D-Tagaturonate (R01983, EC 5.3.1.12). Catalysed by glucuronate isomerase: A4G16_07890.
3-Dehydro-L-gulonate => 3-Dehydro-L-gulonate 6-phosphate. 3-Dehydro-L-gulonate + ATP <=> 3-Dehydro-L-gulonate 6-phosphate + ADP (R07127, EC 2.7.1.53). Catalysed by L-xylulokinase: A4G16_09850.
3-Dehydro-L-gulonate 6-phosphate => L-Xylulose 5-phosphate. 3-Dehydro-L-gulonate 6-phosphate + H+ <=> L-Xylulose 5-phosphate + CO2 (R07125, EC 4.1.1.85). Catalysed by 3-dehydro-L-gulonate-6-phosphate decarboxylase: ulaD (A4G16_10075).
L-Xylulose <=> L-Xylulose 5-phosphate. ATP + L-Xylulose <=> ADP + L-Xylulose 5-phosphate (R01901, EC 2.7.1.53). Catalysed by L-xylulokinase: A4G16_09850.
D-Xylose <=> D-Xylulose (R01432, EC 5.3.1.5). Catalysed by xylose isomerase: A4G16_10225.
D-Ribulose 5-phosphate <=> D-Xylulose 5-phosphate (R01529, EC 5.1.3.1). Catalysed by ribulose-phosphate 3-epimerase: A4G16_07610.
D-Arabinose <=> D-Ribulose (R01577, EC 5.3.1.3). Catalysed by L-fucose/D-arabinose isomerase: A4G16_10470.
D-Ribulose => D-Ribulose 1-phosphate. ATP + D-Ribulose <=> ADP + D-Ribulose 1-phosphate (R12695, EC 2.7.1.51). Catalysed by L-fuculokinase: A4G16_10475.
D-Ribulose 1-phosphate <=> Glycerone phosphate + Glycolaldehyde (R12696, EC 4.1.2.17). Catalysed by L-fuculose-phosphate aldolase: A4G16_10485.

This pathway is Pentose and glucuronate interconversions - Mannheimia granulomatis.
KEGG pathway mgra00040
Class: Metabolism > Carbohydrate metabolism
